Cysteine Metabolism in Rhodoferax fermentans JCM 7819
Subsystem of EMBL GEMs Rhodoferax fermentans JCM 7819, a genome-scale metabolic model of Rhodoferax fermentans JCM 7819. It holds 13 reactions and 15 genes.
The model file names no subsystems; reactions are grouped by the subsystem or pathway that their identifiers have in BiGG, VMH, KEGG or MetaCyc, so a group may be only a fragment of its pathway.

reaction | equation | compartment | EC | gene rule | PMID
AMPTASECG: Alanyl aminopeptidase (cys-gly) | Cys-Gly + H2O -> L-Cysteine + Glycine | cytosol | 3.4.13.18 | WP_078365578.1 or WP_078365746.1 or WP_078366331.1 | -
AHSERL4: Cysteine synthase  Thiosulfate | O-Acetyl-L-serine + Reduced thioredoxin + Thiosulfate <-> Acetate + L-Cysteine + H+ + Sulfite + Oxidized thioredoxin | cytosol | 2.5.1.47, 2.5.1.49, 4.2.99.8 | WP_078364408.1 | -
CYSDS: Cysteine Desulfhydrase | L-Cysteine + H2O -> Hydrogen sulfide + Ammonium + Pyruvate | cytosol | 4.4.1.8 | WP_078363376.1 or WP_078365652.1 | -
CYSS: Cysteine synthase | O-Acetyl-L-serine + Hydrogen sulfide -> Acetate + L-Cysteine + H+ | cytosol | 2.5.1.65 | WP_078363812.1 or WP_078364408.1 or WP_078366372.1 | -
CYSDSF: Cysteine desulfurase | L-Cysteine -> L-Alanine + Sulfur | cytosol | - | WP_078365746.1 | -
CYSS_2: Cysteine synthase | O-Acetyl-L-serine + Hydrogen sulfide -> Acetate + L-Cysteine | cytosol | 2.5.1.47, 2.5.1.65 | WP_078364408.1 | -
SADT2: Sulfate adenyltransferase | ATP + GTP + H2O + Sulfate -> Adenosine 5'-phosphosulfate + GDP + Phosphate + Diphosphate | cytosol | 2.7.7.4 | WP_078364579.1 | -
ADSK: Adenylyl-sulfate kinase | Adenosine 5'-phosphosulfate + ATP -> ADP + H+ + 3'-Phosphoadenylyl sulfate | cytosol | 2.7.1.25 | WP_078365590.1 | -
PAPSR: Phosphoadenylyl-sulfate reductase (thioredoxin) | 3'-Phosphoadenylyl sulfate + Reduced thioredoxin -> 2 H+ + Adenosine 3',5'-bisphosphate + Sulfite + Oxidized thioredoxin | cytosol | 1.8.4.8 | WP_078363388.1 | -
BPNT: 3',5'-bisphosphate nucleotidase | H2O + Adenosine 3',5'-bisphosphate -> AMP + Phosphate | cytosol | 3.1.3.7 | - | -
PAPSR2: Phosphoadenylyl-sulfate reductase (glutaredoxin) | Glutaredoxin (reduced) + 3'-Phosphoadenylyl sulfate -> Glutaredoxin (oxidized) + 2 H+ + Adenosine 3',5'-bisphosphate + Sulfite | cytosol | 1.8.4.8 | WP_078363712.1 or WP_078364117.1 | -
SERAT: Serine O-acetyltransferase | Acetyl-CoA + L-Serine <-> O-Acetyl-L-serine + CoA | cytosol | 2.3.1.30 | WP_078363834.1 | -
SLCYSS: O-acetyl-L-serine sulfhydrylase | O-Acetyl-L-serine + Thiosulfate -> Acetate + S-Sulfo-L-cysteine | cytosol | 2.5.1.47 | WP_078364408.1 or WP_078366372.1 or WP_078367098.1 | -

Genes: WP_078365590.1, WP_078364408.1, WP_078365578.1, WP_078365746.1, WP_078366331.1, WP_078363376.1, WP_078365652.1, WP_078363812.1, WP_078366372.1, WP_078363388.1, WP_078363712.1, WP_078364117.1, WP_078364579.1, WP_078363834.1, WP_078367098.1